AGORA2 Blautia faecis ERR2221099: Pentose phosphate pathway
Organism: Blautia faecis ERR2221099
19 reactions and 38 genes.

1. arabinose isomerase (ARABI), EC 5.3.1.3
   D-Arabinose <-> D-ribulose  (cytosol)

2. D-Ribulokinase (RBK_D), EC 2.7.1.47
   ATP + D-ribulose -> ADP + H+ + D-ribulose 5-phosphate(2-)  (cytosol)

3. Ribulose 5-Phosphate 3-Epimerase (RPE), EC 5.1.3.1
   D-ribulose 5-phosphate(2-) <-> D-xylulose 5-phosphate(2-)  (cytosol)
   Genes: ERR2221099.contigs.RAST.CDS.3575
   KEGG R01529; MetaNetX MNXR104083

4. Transketolase (TKT1), EC 2.2.1.1
   alpha-D-Ribose 5-phosphate + D-xylulose 5-phosphate(2-) <-> Glyceraldehyde 3-phosphate + Sedoheptulose 7-phosphate  (cytosol)
   Genes: (ERR2221099.contigs.RAST.CDS.1800 or ERR2221099.contigs.RAST.CDS.2179 or ERR2221099.contigs.RAST.CDS.1868 or ERR2221099.contigs.RAST.CDS.727 or ERR2221099.contigs.RAST.CDS.789) or (ERR2221099.contigs.RAST.CDS.1869 or ERR2221099.contigs.RAST.CDS.788 or ERR2221099.contigs.RAST.CDS.1801 or ERR2221099.contigs.RAST.CDS.726 or ERR2221099.contigs.RAST.CDS.2180)
   MetaNetX MNXR104868

5. 2-Deoxy-D-ribose-5-phosphate acetaldehyde-lyase (DRPAr), EC 4.1.2.4
   2-deoxy-D-ribose 5-phosphate(2-) <-> Acetaldehyde + Glyceraldehyde 3-phosphate  (cytosol)
   Genes: ERR2221099.contigs.RAST.CDS.1829
   MetaNetX MNXR50871

6. 2-dehydro-3-deoxy-D-gluconate-6-phosphate (EDA_R), EC 4.1.2.14
   2-Dehydro-3-deoxy-D-gluconate 6-phosphate <-> Glyceraldehyde 3-phosphate + Pyruvate  (cytosol)
   Genes: (ERR2221099.contigs.RAST.CDS.2215 or ERR2221099.contigs.RAST.CDS.3937) and (ERR2221099.contigs.RAST.CDS.3937 or ERR2221099.contigs.RAST.CDS.2215)
   MetaNetX MNXR55318

7. Transaldolase (TALA), EC 2.2.1.2
   Glyceraldehyde 3-phosphate + Sedoheptulose 7-phosphate <-> D-Erythrose 4-phosphate + D-Fructose 6-phosphate  (cytosol)
   Genes: ERR2221099.contigs.RAST.CDS.791 or ERR2221099.contigs.RAST.CDS.725 or ERR2221099.contigs.RAST.CDS.792
   KEGG R01827; MetaNetX MNXR104715

8. Sedoheptulose 1,7-bisphosphate D-glyceraldehyde-3-phosphate-lyase (FBA3), EC 4.1.2.13
   Sedoheptulose 1,7-bisphosphate <-> Dihydroxyacetone phosphate + D-Erythrose 4-phosphate  (cytosol)
   Genes: ERR2221099.contigs.RAST.CDS.751 or ERR2221099.contigs.RAST.CDS.3479
   MetaNetX MNXR2186

9. Transketolase (TKT2), EC 2.2.1.1
   D-Erythrose 4-phosphate + D-xylulose 5-phosphate(2-) <-> D-Fructose 6-phosphate + Glyceraldehyde 3-phosphate  (cytosol)
   Genes: (ERR2221099.contigs.RAST.CDS.1868 or ERR2221099.contigs.RAST.CDS.727 or ERR2221099.contigs.RAST.CDS.789 or ERR2221099.contigs.RAST.CDS.1800 or ERR2221099.contigs.RAST.CDS.2179) or (ERR2221099.contigs.RAST.CDS.2180 or ERR2221099.contigs.RAST.CDS.726 or ERR2221099.contigs.RAST.CDS.1869 or ERR2221099.contigs.RAST.CDS.788 or ERR2221099.contigs.RAST.CDS.1801)
   KEGG R01830; MetaNetX MNXR104869

10. ATPSedoheptulose 7-phosphate 1-phosphotransferase (PFK_3), EC 2.7.1.11
   ATP + Sedoheptulose 7-phosphate -> ADP + H+ + Sedoheptulose 1,7-bisphosphate  (cytosol)
   Genes: ERR2221099.contigs.RAST.CDS.720 or ERR2221099.contigs.RAST.CDS.2364 or ERR2221099.contigs.RAST.CDS.1818 or ERR2221099.contigs.RAST.CDS.749
   MetaNetX MNXR4174

11. Ribose-5-Phosphate Isomerase (RPI), EC 5.3.1.6
   alpha-D-Ribose 5-phosphate <-> D-ribulose 5-phosphate(2-)  (cytosol)
   Genes: ERR2221099.contigs.RAST.CDS.2186 or ERR2221099.contigs.RAST.CDS.204 or ERR2221099.contigs.RAST.CDS.790 or ERR2221099.contigs.RAST.CDS.2338
   MetaNetX MNXR104084

12. Deoxyribokinase (DRBK), EC 2.7.1.15
   ATP + 2-deoxy-D-ribose -> 2-deoxy-D-ribose 5-phosphate(2-) + ADP + H+  (cytosol)
   Genes: ERR2221099.contigs.RAST.CDS.382
   Rhea 30874; KEGG R02750; MetaNetX MNXR97781

13. 2-Deoxy-D-Ribose 1-Phosphate 1, 5-Phosphomutase Ec:5.4.2.7 (r0570)
   2-Deoxy-D-ribose 1-phosphate <-> 2-deoxy-D-ribose 5-phosphate(2-)  (cytosol)
   Genes: ERR2221099.contigs.RAST.CDS.1832
   MetaNetX MNXR4396

14. 6-Phosphogluconolactonase (PGL), EC 3.1.1.31
   6-phospho-D-glucono-1,5-lactone + H2O -> 6-Phospho-D-gluconate + H+  (cytosol)
   Genes: ERR2221099.contigs.RAST.CDS.2886
   Rhea 12559; KEGG R02035; MetaNetX MNXR102539

15. Phosphopentomutase (PPM), EC 5.4.2.-, 5.4.2.2, 5.4.2.7
   alpha-D-Ribose 1-phosphate <-> alpha-D-Ribose 5-phosphate  (cytosol)
   Genes: ERR2221099.contigs.RAST.CDS.1832
   MetaNetX MNXR103115

16. Phosphoribosylpyrophosphate Synthetase (PRPPS), EC 2.7.6.1
   ATP + alpha-D-Ribose 5-phosphate <-> AMP + H+ + 5-Phospho-alpha-D-ribose 1-diphosphate  (cytosol)
   Genes: ERR2221099.contigs.RAST.CDS.2556 or ERR2221099.contigs.RAST.CDS.3170
   MetaNetX MNXR103215

17. Ribokinase (RBK), EC 2.7.1.15
   ATP + D-ribose -> ADP + H+ + alpha-D-Ribose 5-phosphate  (cytosol)
   Genes: ERR2221099.contigs.RAST.CDS.382
   MetaNetX MNXR103431

18. L-ribulokinase (L-ribulose) (RBK_L1), EC 2.7.1.16
   ATP + L-Ribulose -> ADP + H+ + L-Ribulose 5-phosphate  (cytosol)
   Genes: ERR2221099.contigs.RAST.CDS.3088 or ERR2221099.contigs.RAST.CDS.1867
   MetaNetX MNXR5448

19. Xylulokinase (XYLK), EC 2.7.1.17
   ATP + D-xylulose -> ADP + H+ + D-xylulose 5-phosphate(2-)  (cytosol)
   Genes: ERR2221099.contigs.RAST.CDS.1966 or ERR2221099.contigs.RAST.CDS.3477 or ERR2221099.contigs.RAST.CDS.2181 or ERR2221099.contigs.RAST.CDS.211
   KEGG R01639; MetaNetX MNXR105255